Organism: Halorubrum tebenquichense DSM 14210. Proteins placed by automatic annotation (unreviewed entries).

Sub-pathway: AMP from IMP
Step 1 of 2: adenylosuccinate synthase (EC 6.3.4.4). Genes: C472_02884 (M0E060)
  IMP + L-aspartate + GTP = N(6)-(1,2-dicarboxyethyl)-AMP + GDP + phosphate + 2 H(+) [RHEA:15753]

Pathway: AMP biosynthesis via de novo pathway (purine metabolism) in Halorubrum tebenquichense DSM 14210.
